Diglucosyl-diacylglycerol biosynthesis in Bacillus safensis

Class: Glycolipid metabolism. Proteins placed by automatic annotation (unreviewed entries).

Member: diglucosyl diacylglycerol synthase (1,6-linking) (EC 2.4.1.315). Genes: ugtP (FX981_03358, A0A0M2EE49)
  a 1,2-diacyl-3-O-(beta-D-glucopyranosyl)-sn-glycerol + UDP-alpha-D-glucose = a 1,2-diacyl-3-O-(beta-D-Glc-(1->6)-beta-D-Glc)-sn-glycerol + UDP + H(+) [RHEA:39031]
  a 1,2-diacyl-sn-glycerol + UDP-alpha-D-glucose = a 1,2-diacyl-3-O-(beta-D-glucopyranosyl)-sn-glycerol + UDP + H(+) [RHEA:17285]
  a 1,2-diacyl-3-O-(beta-D-Glc-(1->6)-beta-D-Glc)-sn-glycerol + UDP-alpha-D-glucose = a 1,2-diacyl-3-O-(beta-D-Glc-(1->6)-beta-D-Glc-(1->6)-beta-D-Glc)-sn-glycerol + UDP + H(+) [RHEA:39027]
